Organism: Kocuria coralli. Proteins placed by automatic annotation (unreviewed entries).

Sub-pathway: D-glyceraldehyde 3-phosphate and glycerone phosphate from D-glucose
Step 2 of 4: glucose-6-phosphate isomerase (EC 5.3.1.9). Genes: pgi (FCK90_03460, A0A5J5L041)
  alpha-D-glucose 6-phosphate = beta-D-fructose 6-phosphate [RHEA:11816]
Step 3 of 4: 6-phosphofructokinase (EC 2.7.1.11). Genes: pfkA (FCK90_02110, A0A5J5L2L2)
  beta-D-fructose 6-phosphate + ATP = beta-D-fructose 1,6-bisphosphate + ADP + H(+) [RHEA:16109]
Step 4 of 4: fructose-bisphosphate aldolase (EC 4.1.2.13). Genes: fbaA (FCK90_09615, A0A5J5KWR0)
  beta-D-fructose 1,6-bisphosphate = D-glyceraldehyde 3-phosphate + dihydroxyacetone phosphate [RHEA:14729]

Sub-pathway: D-glyceraldehyde 3-phosphate from glycerone phosphate
Step 1 of 1: triose-phosphate isomerase (EC 5.3.1.1). Genes: tpiA (FCK90_03485, A0A5J5L1A3)
  D-glyceraldehyde 3-phosphate = dihydroxyacetone phosphate [RHEA:18585]

Sub-pathway: pyruvate from D-glyceraldehyde 3-phosphate
Step 2 of 5: phosphoglycerate kinase (EC 2.7.2.3). Genes: pgk (FCK90_03490, A0A5J5L1M4)
  (2R)-3-phosphoglycerate + ATP = (2R)-3-phospho-glyceroyl phosphate + ADP [RHEA:14801]
Step 3 of 5: phosphoglycerate mutase (2,3-diphosphoglycerate-dependent) (EC 5.4.2.11); phosphoglycerate mutase (2,3-diphosphoglycerate-independent) (EC 5.4.2.12). Genes: gpmA (FCK90_11785, A0A5J5KVQ4)
  (2R)-2-phosphoglycerate = (2R)-3-phosphoglycerate [RHEA:15901]
Step 4 of 5: phosphopyruvate hydratase (EC 4.2.1.11). Genes: eno (FCK90_05650, A0A5J5KYC7)
  (2R)-2-phosphoglycerate = phosphoenolpyruvate + H2O [RHEA:10164]
Step 5 of 5: pyruvate kinase (EC 2.7.1.40). Genes: pyk (FCK90_03600, A0A5J5L1C6)
  pyruvate + ATP = phosphoenolpyruvate + ADP + H(+) [RHEA:18157]

Not placed at a step:
Other members. Genes: FCK90_03065 (A0A5J5L1D2)

Pathway: glycolysis (carbohydrate degradation) in Kocuria coralli.
